(R)-pantothenate biosynthesis in Micromonospora coriariae

Class: Cofactor biosynthesis. Proteins placed by automatic annotation (unreviewed entries).

Sub-pathway: (R)-pantoate from 3-methyl-2-oxobutanoate
Step 1 of 2: 3-methyl-2-oxobutanoate hydroxymethyltransferase (EC 2.1.2.11). Genes: panB (GA0070607_4131, A0A1C4WTA4)
  (6R)-5,10-methylene-5,6,7,8-tetrahydrofolate + 3-methyl-2-oxobutanoate + H2O = 2-dehydropantoate + (6S)-5,6,7,8-tetrahydrofolate [RHEA:11824]

Sub-pathway: beta-alanine from L-aspartate
Step 1 of 1: aspartate 1-decarboxylase (EC 4.1.1.11). Genes: panD (GA0070607_2906, A0A1C4VZC9)
  L-aspartate + H(+) = beta-alanine + CO2 [RHEA:19497]

Sub-pathway: (R)-pantothenate from (R)-pantoate and beta-alanine
Step 1 of 1: pantoate--beta-alanine ligase (AMP-forming) (EC 6.3.2.1). Genes: panC (GA0070607_2905, A0A1C4VZC3)
  (R)-pantoate + beta-alanine + ATP = (R)-pantothenate + AMP + diphosphate + H(+) [RHEA:10912]
